A KEGG organism pathway
Organism: Brassica rapa (field mustard) (Eukaryotes > Plants > Eudicots > Mustard family)
The steps and any description are KEGG's general ones. This genome's genes are matched to them by orthology.

[Reactions]
- Cinnamoyl-CoA => p-Coumaroyl-CoA. Cinnamoyl-CoA + [Reduced NADPH---hemoprotein reductase] + Oxygen <=> p-Coumaroyl-CoA + [Oxidized NADPH---hemoprotein reductase] + H2O (R08815, EC 1.14.14.91). Catalysed by trans-cinnamate 4-monooxygenase: 103867954, 103857322, 103857323, 103865042, 103865043.
- p-Coumaroyl-CoA => 4-Coumaroylshikimate. p-Coumaroyl-CoA + Shikimate <=> CoA + 4-Coumaroylshikimate (R02416, EC 2.3.1.133). Catalysed by shikimate O-hydroxycinnamoyltransferase: 103828167, 103837935, 103856729, 103856727, 103870149, 103874054.
- 4-Coumaroylshikimate => 5-O-Caffeoylshikimic acid. 4-Coumaroylshikimate + [Reduced NADPH---hemoprotein reductase] + Oxygen <=> 5-O-Caffeoylshikimic acid + [Oxidized NADPH---hemoprotein reductase] + H2O (R06582, EC 1.14.14.96). Catalysed by 5-O-(4-coumaroyl)-D-quinate 3'-monooxygenase: 103857960, 103866522, 103865848.
- 5-O-Caffeoylshikimic acid => Caffeoyl-CoA. 5-O-Caffeoylshikimic acid + CoA <=> Caffeoyl-CoA + Shikimate (R07433, EC 2.3.1.133). Catalysed by shikimate O-hydroxycinnamoyltransferase: 103828167, 103837935, 103856729, 103856727, 103870149, 103874054.
- Caffeoyl-CoA => Feruloyl-CoA. S-Adenosyl-L-methionine + Caffeoyl-CoA <=> S-Adenosyl-L-homocysteine + Feruloyl-CoA (R01942, EC 2.1.1.104). Catalysed by caffeoyl-CoA O-methyltransferase: 103829136, 103831219, 103862317, 103865968, 103852437, 103835436, 103833446, 103834443, 103852438.
- p-Coumaroyl-CoA => p-Coumaroyl quinic acid. p-Coumaroyl-CoA + Quinate <=> CoA + p-Coumaroyl quinic acid (R07432, EC 2.3.1.133). Catalysed by shikimate O-hydroxycinnamoyltransferase: 103828167, 103837935, 103856729, 103856727, 103870149, 103874054.
- p-Coumaroyl quinic acid => Chlorogenate. p-Coumaroyl quinic acid + [Reduced NADPH---hemoprotein reductase] + Oxygen <=> Chlorogenate + [Oxidized NADPH---hemoprotein reductase] + H2O (R04342, EC 1.14.14.96). Catalysed by 5-O-(4-coumaroyl)-D-quinate 3'-monooxygenase: 103857960, 103866522, 103865848.
- Chlorogenate => Caffeoyl-CoA. Caffeoyl-CoA + Quinate <=> CoA + Chlorogenate (R01945, EC 2.3.1.133). Catalysed by shikimate O-hydroxycinnamoyltransferase: 103828167, 103837935, 103856729, 103856727, 103870149, 103874054.

Name of this pathway: Stilbenoid, diarylheptanoid and gingerol biosynthesis - Brassica rapa (field mustard)
KEGG pathway brp00945
Class: Metabolism > Biosynthesis of other secondary metabolites
